Pathway: Non-homologous end-joining - Schizosaccharomyces pombe (fission yeast)
KEGG pathway spo03450
Organism: Schizosaccharomyces pombe (fission yeast) (Eukaryotes > Fungi > Ascomycetes > Schizosaccharomycetes)
Derived from the reference map by orthology, which does not show that the pathway is active here.
Class: Genetic Information Processing > Replication and repair

Nonhomologous end joining (NHEJ) eliminates DNA double-strand breaks (DSBs) by direct ligation. NHEJ involves binding of the KU heterodimer to double-stranded DNA ends, recruitment of DNA-PKcs (MRX complex in yeast), processing of ends, and recruitment of the DNA ligase IV (LIG4)-XRCC4 complex, which brings about ligation. A recent study shows that bacteria accomplish NHEJ using just two proteins (Ku and DNA ligase), whereas eukaryotes require many factors. NHEJ repairs DSBs at all stages of the cell cycle, bringing about the ligation of two DNA DSBs without the need for sequence homology, and so is error-prone.

## Genes
pku70 (2539090): Ku domain protein Pku70 [K10884]
pku80 (2541045): Ku domain protein Pku80 [K10885]
lig4 (2539042): DNA ligase Lig4 [K10777; EC 6.5.1.1]
rad50 (2541635): DNA repair protein Rad50 [K10866; EC 3.6.-.-]
mre11 (2542757): Rad32 nuclease [K10865]
pol4 (2541638): DNA polymerase X family [K10981; EC 2.7.7.7]
rad2 (2543164): FEN-1 endonuclease Rad2 [K04799; EC 3.1.-.-]
